# Cell cycle organisation > cytokinesis > endoplasmic reticulum (ER) reorganisation

Organism: Zoysia japonica ssp. nagirizaki
Source: MapMan bin assignment (PLAZA 5.0)

Cell cycle organisation > cytokinesis > endoplasmic reticulum (ER) reorganisation > ER-associated protein (Reticulon) (18):
Zjn_sc00003.1.g01110.1.cf.mkhc, Zjn_sc00004.1.g12990.1.sm.mkhc, Zjn_sc00011.1.g02670.1.sm.mkhc, Zjn_sc00012.1.g00010.1.sm.mkhc, Zjn_sc00012.1.g02430.1.sm.mk, Zjn_sc00012.1.g03420.1.am.mkhc, Zjn_sc00013.1.g06160.1.sm.mkhc, Zjn_sc00023.1.g06110.1.sm.mkhc, Zjn_sc00026.1.g00670.1.am.mkhc, Zjn_sc00027.1.g04010.1.am.mkhc, Zjn_sc00029.1.g02890.1.am.mkhc, Zjn_sc00029.1.g05140.1.sm.mkhc, Zjn_sc00043.1.g04470.1.sm.mkhc, Zjn_sc00050.1.g02550.1.am.mkhc, Zjn_sc00075.1.g00540.1.sm.mk, Zjn_sc00107.1.g00750.1.am.mkhc, Zjn_sc00138.1.g00620.1.sm.mkhc, Zjn_sc00148.1.g00160.1.am.mkhc

Cell cycle organisation > cytokinesis > endoplasmic reticulum (ER) reorganisation > ER tubulae formation factor (RHD3/RL) (4):
Zjn_sc00036.1.g03950.1.sm.mkhc, Zjn_sc00080.1.g00150.1.am.mkhc, Zjn_sc00105.1.g01640.1.sm.mk, Zjn_sc07410.1.g00010.1.sm.mkhc

Cell cycle organisation > cytokinesis > endoplasmic reticulum (ER) reorganisation > regulatory E3 ubiquitin protein ligase (LUNAPARK) (5):
- Zjn_sc00007.1.g11720.1.sm.mkhc
- Zjn_sc00022.1.g08110.1.sm.mkhc
- Zjn_sc00023.1.g06300.1.am.mkhc
- Zjn_sc00056.1.g02660.1.sm.mkhc
- Zjn_sc00066.1.g00170.1.am.mk

Cell cycle organisation > cytokinesis > endoplasmic reticulum (ER) reorganisation > ER body formation factor (NAIP) (4):
- Zjn_sc00009.1.g10630.1.am.mk
- Zjn_sc00019.1.g03940.1.sm.mkhc
- Zjn_sc00025.1.g01380.1.am.mkhc
- Zjn_sc00012.1.g09430.1.am.mkhc

Identifier: 13.4.5
Parent bin: Cell cycle organisation > cytokinesis
Child terms with annotated genes: Cell cycle organisation > cytokinesis > endoplasmic reticulum (ER) reorganisation > ER-associated protein (Reticulon) (18); Cell cycle organisation > cytokinesis > endoplasmic reticulum (ER) reorganisation > ER tubulae formation factor (RHD3/RL) (4); Cell cycle organisation > cytokinesis > endoplasmic reticulum (ER) reorganisation > regulatory E3 ubiquitin protein ligase (LUNAPARK) (5); Cell cycle organisation > cytokinesis > endoplasmic reticulum (ER) reorganisation > ER body formation factor (NAIP) (4)
